Organism: Haematobacter massiliensis OT1, genome GCF_004328555.1 (Alphaproteobacteria); 1 of 1 orthologous groups of one pathway present.

- Eda, 2-keto-3-deoxy-6-phosphogluconate aldolase (COG0800; EC 4.1.2.14): HmaOT1_RS05935 (WP_035713119.1, 215 aa)
  2-dehydro-3-deoxy-6-phospho-D-gluconate = D-glyceraldehyde 3-phosphate + pyruvate

Pathway or system: Entner-Doudoroff pathway.
